Organism: Sphingomonas populi. Proteins placed by automatic annotation (unreviewed entries).

Sub-pathway: IMP from 5-formamido-1-(5-phospho-D-ribosyl)imidazole-4-carboxamide
Step 1 of 1: IMP cyclohydrolase (EC 3.5.4.10); phosphoribosylaminoimidazolecarboxamide formyltransferase (EC 2.1.2.3). Genes: purH (EWE75_07870, A0A4Q6XYE3)
  IMP + H2O = 5-formamido-1-(5-phospho-D-ribosyl)imidazole-4-carboxamide [RHEA:18445]
  (6R)-10-formyltetrahydrofolate + 5-amino-1-(5-phospho-beta-D-ribosyl)imidazole-4-carboxamide = 5-formamido-1-(5-phospho-D-ribosyl)imidazole-4-carboxamide + (6S)-5,6,7,8-tetrahydrofolate [RHEA:22192]

Sub-pathway: N(1)-(5-phospho-D-ribosyl)glycinamide from 5-phospho-alpha-D-ribose 1-diphosphate
Step 1 of 2: amidophosphoribosyltransferase (EC 2.4.2.14). Genes: purF (EWE75_00775, A0A4V2DDW7)
  5-phospho-beta-D-ribosylamine + L-glutamate + diphosphate = 5-phospho-alpha-D-ribose 1-diphosphate + L-glutamine + H2O [RHEA:14905]
Step 2 of 2: phosphoribosylamine--glycine ligase (EC 6.3.4.13). Genes: purD (EWE75_22960, A0A4Q6XR80)
  5-phospho-beta-D-ribosylamine + glycine + ATP = N(1)-(5-phospho-beta-D-ribosyl)glycinamide + ADP + phosphate + H(+) [RHEA:17453]

Sub-pathway: N(2)-formyl-N(1)-(5-phospho-D-ribosyl)glycinamide from N(1)-(5-phospho-D-ribosyl)glycinamide (10-formyl THF route)
Step 1 of 1: phosphoribosylglycinamide formyltransferase 1 (EC 2.1.2.2). Genes: purN (EWE75_19685, A0A4Q6XUC6)
  N(1)-(5-phospho-beta-D-ribosyl)glycinamide + (6R)-10-formyltetrahydrofolate = N(2)-formyl-N(1)-(5-phospho-beta-D-ribosyl)glycinamide + (6S)-5,6,7,8-tetrahydrofolate + H(+) [RHEA:15053]

Sub-pathway: 5-amino-1-(5-phospho-D-ribosyl)imidazole from N(2)-formyl-N(1)-(5-phospho-D-ribosyl)glycinamide
Step 1 of 2: phosphoribosylformylglycinamidine synthase (EC 6.3.5.3). Genes: purS (EWE75_13350, A0A4Q6XVJ0), purL (EWE75_08580, A0A4Q6XX14)
  N(2)-formyl-N(1)-(5-phospho-beta-D-ribosyl)glycinamide + L-glutamine + ATP + H2O = 2-formamido-N(1)-(5-O-phospho-beta-D-ribosyl)acetamidine + L-glutamate + ADP + phosphate + H(+) [RHEA:17129]
Step 1 of 2: phosphoribosylformylglycinamidine synthase (EC 6.3.5.3); glutaminase (EC 3.5.1.2). Genes: purQ (EWE75_13345, A0A4Q6Y197)
  N(2)-formyl-N(1)-(5-phospho-beta-D-ribosyl)glycinamide + L-glutamine + ATP + H2O = 2-formamido-N(1)-(5-O-phospho-beta-D-ribosyl)acetamidine + L-glutamate + ADP + phosphate + H(+) [RHEA:17129]
  L-glutamine + H2O = L-glutamate + NH4(+) [RHEA:15889]
Step 2 of 2: phosphoribosylformylglycinamidine cyclo-ligase (EC 6.3.3.1). Genes: purM (EWE75_19680, A0A4Q6XVU9)
  2-formamido-N(1)-(5-O-phospho-beta-D-ribosyl)acetamidine + ATP = 5-amino-1-(5-phospho-beta-D-ribosyl)imidazole + ADP + phosphate + H(+) [RHEA:23032]

Sub-pathway: 5-amino-1-(5-phospho-D-ribosyl)imidazole-4-carboxylate from 5-amino-1-(5-phospho-D-ribosyl)imidazole (N5-CAIR route)
Step 1 of 2: 5-(carboxyamino)imidazole ribonucleotide synthase (EC 6.3.4.18). Genes: purK (EWE75_05095, A0A4Q6Y5L2)
  5-amino-1-(5-phospho-beta-D-ribosyl)imidazole + hydrogencarbonate + ATP = 5-carboxyamino-1-(5-phospho-D-ribosyl)imidazole + ADP + phosphate + 2 H(+) [RHEA:19317]
Step 2 of 2: 5-(carboxyamino)imidazole ribonucleotide mutase (EC 5.4.99.18). Genes: purE (EWE75_05100, A0A4Q6XXZ5)
  5-carboxyamino-1-(5-phospho-D-ribosyl)imidazole + H(+) = 5-amino-1-(5-phospho-D-ribosyl)imidazole-4-carboxylate [RHEA:13193]

Sub-pathway: 5-amino-1-(5-phospho-D-ribosyl)imidazole-4-carboxamide from 5-amino-1-(5-phospho-D-ribosyl)imidazole-4-carboxylate
Step 1 of 2: phosphoribosylaminoimidazolesuccinocarboxamide synthase (EC 6.3.2.6). Genes: purC (EWE75_13355, A0A4Q6XTV3)
  5-amino-1-(5-phospho-D-ribosyl)imidazole-4-carboxylate + L-aspartate + ATP = (2S)-2-[5-amino-1-(5-phospho-beta-D-ribosyl)imidazole-4-carboxamido]succinate + ADP + phosphate + 2 H(+) [RHEA:22628]
Step 2 of 2: adenylosuccinate lyase (EC 4.3.2.2). Genes: EWE75_03900 (A0A4Q6Y875)
  (2S)-2-[5-amino-1-(5-phospho-beta-D-ribosyl)imidazole-4-carboxamido]succinate = 5-amino-1-(5-phospho-beta-D-ribosyl)imidazole-4-carboxamide + fumarate [RHEA:23920]
  N(6)-(1,2-dicarboxyethyl)-AMP = fumarate + AMP [RHEA:16853]

Sub-pathway: formate from 10-formyl-5,6,7,8-tetrahydrofolate
Step 1 of 1: formyltetrahydrofolate deformylase (EC 3.5.1.10). Genes: purU (EWE75_13920, A0A4Q6Y2E3)
  (6R)-10-formyltetrahydrofolate + H2O = (6S)-5,6,7,8-tetrahydrofolate + formate + H(+) [RHEA:19833]

Pathway: IMP biosynthesis via de novo pathway (purine metabolism) in Sphingomonas populi.
